MapMan bin: Coenzyme metabolism > iron-sulfur cluster assembly machinery > plastidial SUF system > assembly phase > glutaredoxin maturation factor (GRXS16)
Species: Physcomitrium patens
Database: MapMan bin assignment (MapMan store resource 542)
Identifier: 7.11.1.1.4
Parent bin: Coenzyme metabolism > iron-sulfur cluster assembly machinery > plastidial SUF system > assembly phase

Genes assigned to this bin (1):
- pp3c14_14790v3.1
